MapMan bin: Solute transport > carrier-mediated transport > CDF superfamily > CaCA family
Species: Cyanidioschyzon merolae
Database: MapMan bin assignment (Mercator4 X4, Ensembl Plants 39)
Identifier: 24.2.9.1
Parent bin: Solute transport > carrier-mediated transport > CDF superfamily
Child terms with annotated genes: Solute transport > carrier-mediated transport > CDF superfamily > CaCA family > cation antiporter (CAX-type) (1)

Solute transport > carrier-mediated transport > CDF superfamily > CaCA family > cation antiporter (CAX-type) (1):
- CYME_CMQ284C (probable calcium/proton antiporter)
